Clusters of the STRING functional association network
Organism: Monodelphis domestica

Mixed, incl. Leucine rich region, and Transcription factor Sp4-like: ZSCAN21, F7F5Q8_MONDO, H9H659_MONDO, H9H674_MONDO, F7D557_MONDO, KLF1, F7FV94_MONDO, F6PYG5_MONDO, F7C7W5_MONDO, F7BNC9_MONDO, LOC100020297, LOC100021878, F6U226_MONDO, K7E009_MONDO, LOC103102562, ENSMODP00000041807, ENSMODP00000042583, ENSMODP00000042587, LOC100619815, ENSMODP00000043326, ENSMODP00000044256, LOC146606504, ENSMODP00000044807, ENSMODP00000045438, ENSMODP00000047411, LOC103103205, ENSMODP00000049734, LOC103095131, ENSMODP00000053145, ENSMODP00000053567, ENSMODP00000054548, ENSMODP00000055785, LOC100619433, LOC100016046, ENSMODP00000056576, LOC103104742, LOC130458150, LOC103100741, ENSMODP00000058624, ENSMODP00000059294, ENSMODP00000060491
Mostly uncharacterized, incl. Transcription factor Sp4-like, and Leucine rich region: ZSCAN21, F7F5Q8_MONDO, H9H659_MONDO, F7D557_MONDO, KLF1, F7FV94_MONDO, F7C7W5_MONDO, LOC100021878, F6U226_MONDO, K7E009_MONDO, LOC103102562, ENSMODP00000041807, ENSMODP00000042583, ENSMODP00000042587, ENSMODP00000044256, ENSMODP00000045438, ENSMODP00000047411, ENSMODP00000049734, LOC103095131, ENSMODP00000054548, ENSMODP00000055785, LOC100619433, LOC100016046, ENSMODP00000056576, ENSMODP00000058624, ENSMODP00000059294
Mixed, incl. Transcription factor Sp4-like, and Leucine rich region: ZSCAN21, F7F5Q8_MONDO, F7D557_MONDO, KLF1, F7FV94_MONDO, F7C7W5_MONDO, LOC100021878, F6U226_MONDO, K7E009_MONDO, ENSMODP00000041807, ENSMODP00000042583, ENSMODP00000042587, ENSMODP00000044256, ENSMODP00000045438, ENSMODP00000047411, ENSMODP00000049734, ENSMODP00000054548, LOC100619433, LOC100016046, ENSMODP00000056576, ENSMODP00000058624
Mixed, incl. Transcription factor Sp4-like, and Leucine rich region: ZSCAN21, KLF1, F7FV94_MONDO, F7C7W5_MONDO, ENSMODP00000041807, ENSMODP00000042587, ENSMODP00000049734, ENSMODP00000054548, LOC100619433, LOC100016046, ENSMODP00000056576
Mixed, incl. Transcription factor Sp4-like, and Leucine rich region: ZSCAN21, KLF1, F7FV94_MONDO, ENSMODP00000041807, ENSMODP00000049734, LOC100016046
Transcription factor Sp4-like, and Zinc finger C2H2 superfamily: F7C7W5_MONDO, ENSMODP00000042587, ENSMODP00000054548, LOC100619433, ENSMODP00000056576
Transcription factor Sp4-like, and Zinc finger C2H2 superfamily: F6U226_MONDO, K7E009_MONDO, ENSMODP00000044256, ENSMODP00000047411, ENSMODP00000058624
Leucine rich region, and Herpes simplex virus 1 infection: H9H674_MONDO, F6PYG5_MONDO, F7BNC9_MONDO, LOC100020297, ENSMODP00000043326, LOC146606504, ENSMODP00000044807, LOC103103205, ENSMODP00000053145, LOC130458150, LOC103100741, ENSMODP00000060491
Leucine rich region, and Herpes simplex virus 1 infection: H9H674_MONDO, F6PYG5_MONDO, F7BNC9_MONDO, ENSMODP00000044807, LOC103100741, ENSMODP00000060491
Mostly uncharacterized, incl. TMC domain, and Sperm acrosome membrane-associated protein 4/Protein Bouncer: F7FX11_MONDO, KLHL38, DUSP27, H9H654_MONDO, CCDC185, LRFN4, SLC22A23, TMC5, ZNF683, K7E3J3_MONDO, K7E3Y7_MONDO, LOC100618357, SPATS1, LOC103093760, TMC6, ENSMODP00000057861
Mixed, incl. TMC domain, and Sperm acrosome membrane-associated protein 4/Protein Bouncer: F7FX11_MONDO, KLHL38, DUSP27, CCDC185, LRFN4, SLC22A23, TMC5, ZNF683, SPATS1, TMC6, ENSMODP00000057861
Mixed, incl. Regulation of postsynaptic density assembly, and Atypical dual specificity phosphatase, subfamily A: F7FX11_MONDO, KLHL38, DUSP27, LRFN4, SLC22A23, TMC6
Mixed, incl. Sperm acrosome membrane-associated protein 4/Protein Bouncer, and Regulation of natural killer cell differentiation involved in immune response: CCDC185, TMC5, ZNF683, SPATS1, ENSMODP00000057861
Mostly uncharacterized, incl. GPCR-chaperone, and Taxilin family: ANKRD13C, C3H12orf43, TRMO, FOCAD, F7FMF1_MONDO, ANKRD13A, LHFPL1, C1H9orf16, F7EUR7_MONDO, LOC100019585, ANKRD13B, F6SPL6_MONDO, TMEM25, VSIG10, HEATR5B, TXLNG, CDHR3, TXLNA, LRRC73, FAM174A, TTC17, CCDC28B, TEPSIN, HEATR5A, SERTM1, CCDC158, TMEM164, TMEM14C, PIFO, ENOSF1, TMEM234, IQCJ, ENSMODP00000047519, LOC100018350, TXLNB, GLYATL3, SEZ6L2, C6H9orf85, ENSMODP00000053984, ARMC9, SNTN, LHFPL6, ENSMODP00000059407, ALMS1, C20orf85, TMEM14A, COX16
Mixed, incl. GPCR-chaperone, and Laa1/Sip1/HEATR5: ANKRD13C, C3H12orf43, TRMO, FOCAD, ANKRD13A, LHFPL1, C1H9orf16, F7EUR7_MONDO, LOC100019585, ANKRD13B, F6SPL6_MONDO, TMEM25, VSIG10, HEATR5B, LRRC73, FAM174A, TTC17, TEPSIN, HEATR5A, IQCJ, LOC100018350, GLYATL3, SEZ6L2, C6H9orf85, ENSMODP00000053984, SNTN, LHFPL6, C20orf85
Mixed, incl. Laa1/Sip1/HEATR5, and Positive regulation of hippo signaling: TRMO, FOCAD, LHFPL1, LOC100019585, F6SPL6_MONDO, VSIG10, HEATR5B, FAM174A, TTC17, HEATR5A, IQCJ, LOC100018350, GLYATL3, C6H9orf85, SNTN, LHFPL6, C20orf85
Mixed, incl. Lipoma HMGIC fusion partner-like protein, and Laa1/Sip1/HEATR5: TRMO, LHFPL1, LOC100019585, VSIG10, HEATR5B, FAM174A, TTC17, GLYATL3, SNTN, LHFPL6, C20orf85
Mixed, incl. Laa1/Sip1/HEATR5, and Glycine N-acyltransferase activity: LHFPL1, VSIG10, HEATR5B, TTC17, GLYATL3
Mixed, incl. Positive regulation of hippo signaling, and Laa1/Sip1/HEATR5: FOCAD, F6SPL6_MONDO, HEATR5A, IQCJ, LOC100018350, C6H9orf85
Mixed, incl. GPCR-chaperone, and ENTH domain: ANKRD13C, C3H12orf43, ANKRD13A, C1H9orf16, F7EUR7_MONDO, ANKRD13B, TMEM25, LRRC73, TEPSIN, SEZ6L2, ENSMODP00000053984
Mixed, incl. GPCR-chaperone, and Spemann organizer formation: C3H12orf43, ANKRD13A, ANKRD13B, TMEM25, SEZ6L2, ENSMODP00000053984
GPCR-chaperone, and ENTH domain: ANKRD13C, C1H9orf16, F7EUR7_MONDO, LRRC73, TEPSIN
Mixed, incl. Taxilin family, and TMEM14 family: F7FMF1_MONDO, TXLNG, CDHR3, TXLNA, CCDC28B, SERTM1, CCDC158, TMEM164, TMEM14C, PIFO, ENOSF1, TMEM234, ENSMODP00000047519, TXLNB, ARMC9, ENSMODP00000059407, ALMS1, TMEM14A, COX16
Taxilin family, and Cadherin-like: TXLNG, CDHR3, TXLNA, PIFO, ENSMODP00000047519, TXLNB
Mixed, incl. TMEM14 family, and aminoacyl-tRNA hydrolase activity: SERTM1, TMEM164, TMEM14C, ENSMODP00000059407, TMEM14A, COX16
Mixed, incl. Small integral membrane protein 1, and PI-PLC X domain-containing protein 1/2/3: NOCT, TMEM56, TANC1, ADARB2, PLCXD2, RGS7BP, PLCXD3, LOC103097109, SMIM3, SBK3, LOC100619388, MISP3, SBK1, LOC107650591, LOC100617881, CLIC2, LOC100619636, LOC100617005, SAPCD2, LOC100618085, SMIM1, SMIM1-2
Mixed, incl. Small integral membrane protein 1, and PI-PLC X domain-containing protein 1/2/3: NOCT, TMEM56, TANC1, ADARB2, PLCXD2, RGS7BP, PLCXD3, SMIM3, SBK3, LOC100619388, SBK1, LOC100617881, CLIC2, LOC100619636, SMIM1, SMIM1-2
Mixed, incl. Dendritic spine head, and PI-PLC X domain-containing protein 1/2/3: TANC1, RGS7BP, PLCXD3, SBK3, SBK1
Domain of unknown function (DUF4731), and Deadenylation-dependent decapping of nuclear-transcribed mRNA: NOCT, TMEM56, SMIM3, LOC100619388, SMIM1-2
Krueppel-associated box, and PLAC (protease and lacunin) domain: F6SIG8_MONDO, BCL2L15, RSBN1, PHTF1, GLT8D2, F7GBS9_MONDO, F7GBS1_MONDO, F7DV22_MONDO, F7AAS0_MONDO, H9H675_MONDO, LOC103101823, THAP10, F6TT81_MONDO, F6PI12_MONDO, F6XQP6_MONDO, LOC100027167, F6XJF1_MONDO, RSBN1L, ADAMTS6, LIMCH1, F6XKA3_MONDO, LOC100620029, F6X0W8_MONDO, LOC100618339, LOC100619098, F7DEK8_MONDO, F7DCU2_MONDO, F6VC49_MONDO, LOC100012770, SUSD5, F6U2N3_MONDO, K7DZ94_MONDO, K7E0Y5_MONDO, K7E4X7_MONDO, CCDC7, ENSMODP00000042274, LOC107648874, ENSMODP00000044724, ADAMTS10, LOC107652147, C2orf42, LOC100028666, LOC100617884, LOC103094101, LOC103104114, ENSMODP00000049295, ENSMODP00000049783, ENSMODP00000053075, LOC103099874, ENSMODP00000055570, LOC100021070, ENSMODP00000056047, LOC100617932, LOC100010551, ENSMODP00000058399, ENSMODP00000058702, LOC100029598, LOC103094100
Krueppel-associated box, and PLAC (protease and lacunin) domain: F6SIG8_MONDO, BCL2L15, RSBN1, PHTF1, GLT8D2, F7GBS9_MONDO, F7GBS1_MONDO, F7AAS0_MONDO, H9H675_MONDO, LOC103101823, THAP10, F6TT81_MONDO, F6PI12_MONDO, F6XQP6_MONDO, LOC100027167, F6XJF1_MONDO, RSBN1L, ADAMTS6, LIMCH1, F6XKA3_MONDO, LOC100620029, F6X0W8_MONDO, LOC100618339, F7DEK8_MONDO, F7DCU2_MONDO, F6VC49_MONDO, SUSD5, F6U2N3_MONDO, K7DZ94_MONDO, K7E0Y5_MONDO, K7E4X7_MONDO, CCDC7, ENSMODP00000042274, LOC107648874, ENSMODP00000044724, ADAMTS10, LOC107652147, C2orf42, LOC100028666, LOC100617884, LOC103094101, LOC103104114, ENSMODP00000049295, ENSMODP00000049783, ENSMODP00000053075, LOC103099874, ENSMODP00000055570, LOC100021070, ENSMODP00000056047, LOC100617932, ENSMODP00000058399, ENSMODP00000058702, LOC100029598
Mixed, incl. PLAC (protease and lacunin) domain, and Krueppel-associated box: BCL2L15, RSBN1, PHTF1, GLT8D2, F7GBS9_MONDO, F7AAS0_MONDO, H9H675_MONDO, LOC103101823, THAP10, F6TT81_MONDO, F6PI12_MONDO, F6XQP6_MONDO, LOC100027167, F6XJF1_MONDO, RSBN1L, ADAMTS6, LIMCH1, F6XKA3_MONDO, LOC100620029, LOC100618339, F7DEK8_MONDO, F7DCU2_MONDO, F6VC49_MONDO, SUSD5, F6U2N3_MONDO, K7DZ94_MONDO, K7E0Y5_MONDO, CCDC7, ENSMODP00000042274, LOC107648874, ENSMODP00000044724, ADAMTS10, LOC107652147, C2orf42, LOC100028666, LOC100617884, LOC103094101, LOC103104114, ENSMODP00000049783, ENSMODP00000053075, LOC103099874, ENSMODP00000055570, LOC100021070, ENSMODP00000056047, LOC100617932, ENSMODP00000058399, ENSMODP00000058702, LOC100029598
Mostly uncharacterized, incl. PLAC (protease and lacunin) domain, and RSBN1/Dpy-21: BCL2L15, RSBN1, PHTF1, GLT8D2, F7GBS9_MONDO, F7AAS0_MONDO, H9H675_MONDO, LOC103101823, THAP10, F6TT81_MONDO, F6XQP6_MONDO, F6XJF1_MONDO, RSBN1L, ADAMTS6, LIMCH1, F6XKA3_MONDO, LOC100618339, F7DEK8_MONDO, F7DCU2_MONDO, F6VC49_MONDO, SUSD5, F6U2N3_MONDO, K7DZ94_MONDO, K7E0Y5_MONDO, CCDC7, ENSMODP00000042274, LOC107648874, ENSMODP00000044724, ADAMTS10, LOC107652147, C2orf42, LOC100028666, LOC100617884, LOC103094101, LOC103104114, ENSMODP00000049783, LOC103099874, ENSMODP00000055570, ENSMODP00000056047, LOC100617932, ENSMODP00000058399, ENSMODP00000058702, LOC100029598
Mostly uncharacterized, incl. PLAC (protease and lacunin) domain, and RSBN1/Dpy-21: BCL2L15, RSBN1, PHTF1, GLT8D2, F7GBS9_MONDO, F7AAS0_MONDO, H9H675_MONDO, LOC103101823, THAP10, F6TT81_MONDO, F6XQP6_MONDO, F6XJF1_MONDO, RSBN1L, ADAMTS6, LIMCH1, F6XKA3_MONDO, F7DEK8_MONDO, F7DCU2_MONDO, F6VC49_MONDO, SUSD5, F6U2N3_MONDO, K7DZ94_MONDO, K7E0Y5_MONDO, CCDC7, ENSMODP00000042274, LOC107648874, ENSMODP00000044724, ADAMTS10, LOC107652147, C2orf42, LOC100028666, LOC100617884, LOC103094101, LOC103104114, ENSMODP00000055570, ENSMODP00000056047, ENSMODP00000058399, ENSMODP00000058702
Mostly uncharacterized, incl. PLAC (protease and lacunin) domain, and RSBN1/Dpy-21: BCL2L15, RSBN1, PHTF1, GLT8D2, F7GBS9_MONDO, H9H675_MONDO, LOC103101823, THAP10, F6TT81_MONDO, F6XQP6_MONDO, F6XJF1_MONDO, RSBN1L, ADAMTS6, LIMCH1, F6XKA3_MONDO, F7DEK8_MONDO, F6VC49_MONDO, SUSD5, F6U2N3_MONDO, K7DZ94_MONDO, CCDC7, LOC107648874, ENSMODP00000044724, ADAMTS10, LOC107652147, C2orf42, LOC100028666, LOC100617884, LOC103094101, LOC103104114, ENSMODP00000055570, ENSMODP00000058399, ENSMODP00000058702
Mostly uncharacterized, incl. PLAC (protease and lacunin) domain, and RSBN1/Dpy-21: BCL2L15, RSBN1, PHTF1, GLT8D2, F7GBS9_MONDO, H9H675_MONDO, THAP10, F6XQP6_MONDO, RSBN1L, ADAMTS6, LIMCH1, F6XKA3_MONDO, F6VC49_MONDO, SUSD5, F6U2N3_MONDO, K7DZ94_MONDO, CCDC7, LOC107648874, ENSMODP00000044724, ADAMTS10, LOC107652147, C2orf42, LOC100028666, LOC100617884, LOC103094101, LOC103104114, ENSMODP00000055570, ENSMODP00000058702
Mixed, incl. PLAC (protease and lacunin) domain, and RSBN1/Dpy-21: BCL2L15, RSBN1, PHTF1, GLT8D2, F7GBS9_MONDO, THAP10, F6XQP6_MONDO, RSBN1L, ADAMTS6, LIMCH1, F6XKA3_MONDO, F6VC49_MONDO, SUSD5, F6U2N3_MONDO, K7DZ94_MONDO, CCDC7, ADAMTS10, C2orf42, LOC100028666, LOC100617884, LOC103094101, ENSMODP00000055570, ENSMODP00000058702
Mixed, incl. PLAC (protease and lacunin) domain, and RSBN1/Dpy-21: BCL2L15, RSBN1, PHTF1, GLT8D2, F7GBS9_MONDO, THAP10, F6XQP6_MONDO, RSBN1L, ADAMTS6, LIMCH1, F6VC49_MONDO, SUSD5, K7DZ94_MONDO, CCDC7, ADAMTS10, C2orf42, LOC100028666, ENSMODP00000058702
Mixed, incl. PLAC (protease and lacunin) domain, and Regulation of genetic imprinting: GLT8D2, F7GBS9_MONDO, F6XQP6_MONDO, RSBN1L, ADAMTS6, LIMCH1, F6VC49_MONDO, SUSD5, K7DZ94_MONDO, ADAMTS10, C2orf42
Regulation of genetic imprinting, and Domain of unknown function DUF4757: F7GBS9_MONDO, F6XQP6_MONDO, LIMCH1, K7DZ94_MONDO, ADAMTS10
